Siroheme biosynthesis in [Actinomadura] parvosata subsp. kistnae

Class: Porphyrin-containing compound metabolism. Proteins placed by automatic annotation (unreviewed entries).

Sub-pathway: sirohydrochlorin from precorrin-2
Step 1 of 1: precorrin-2 dehydrogenase (EC 1.3.1.76). Genes: BKM31_56755 (A0A1V0AHJ5)
  precorrin-2 + NAD(+) = sirohydrochlorin + NADH + 2 H(+) [RHEA:15613]
